MapMan bin: Protein homeostasis > ubiquitin-proteasome system > ubiquitin-fold protein deconjugation > SUMO deconjugation > peptidase (DeSI)
Species: Lactuca sativa
Database: MapMan bin assignment (PLAZA 5.0)
Identifier: 19.2.3.2.5
Parent bin: Protein homeostasis > ubiquitin-proteasome system > ubiquitin-fold protein deconjugation > SUMO deconjugation

Genes assigned to this bin (3):
- Lsat_1_v5_gn_5_180180
- Lsat_1_v5_gn_8_90020
- Lsat_1_v5_gn_9_12141
